Organism: Frigidibacter mobilis cai42, genome GCF_001620265.1 (Alphaproteobacteria); 3 of 13 orthologous groups of one pathway present.

- CoaBC, Phosphopantothenoylcysteine synthetase (COG0452; EC 4.1.1.36;EC 6.3.2.5): AKL17_RS02870 (WP_066818110.1, 400 aa)
  N-[(R)-4-phosphopantothenoyl]-L-cysteine + H(+) = (R)-4'-phosphopantetheine + CO2; (R)-4'-phosphopantothenate + L-cysteine + CTP = N-[(R)-4-phosphopantothenoyl]-L-cysteine + CMP + diphosphate + H(+)
- CoaD, Phosphopantetheine adenylyltransferase (COG0669; EC 2.7.7.3): AKL17_RS08385 (WP_066812274.1, 167 aa)
  (R)-4'-phosphopantetheine + ATP + H(+) = 3'-dephospho-CoA + diphosphate
- CoaE, Dephospho-CoA kinase (COG0237; EC 2.7.1.24): AKL17_RS21270 (WP_066817360.1, 198 aa)
  3'-dephospho-CoA + ATP = ADP + CoA + H(+)
Not found in this genome: PanB (COG0413), PanE (COG1893), PanD (COG0853), GadA (COG0076), PanC (COG0414), aPPS (COG1701), CoaA (COG1072), PanK (COG5146), PoK (COG1829), CAB4 (COG1019)

Pathway or system: Pantothenate/CoA biosynthesis.
